# Pentose and glucuronate interconversions - Mercenaria mercenaria (northern quahog)
KEGG pathway mmer00040
Organism: Mercenaria mercenaria (northern quahog) (Eukaryotes > Animals > other Protostomes > Mollusks)
The steps and any description are KEGG's general ones. This genome's genes are matched to them by orthology.
Class: Metabolism > Carbohydrate metabolism

Ascorbate biosynthesis, animals, glucose-1P => ascorbate (module M00129, partly present)
(1) D-Glucose 1-phosphate => UDP-glucose. UTP + D-Glucose 1-phosphate <=> Diphosphate + UDP-glucose (R00289, EC 2.7.7.9). Catalysed by UTP--glucose-1-phosphate uridylyltransferase: 123532889.
(2) UDP-glucose <=> UDP-glucuronate. UDP-glucose + H2O + 2 NAD+ <=> UDP-glucuronate + 2 NADH + 2 H+ (R00286, EC 1.1.1.22). Catalysed by UDPglucose 6-dehydrogenase: 123556677.
(3) UDP-glucuronate <=> beta-D-Glucuronoside. Reaction R01383. No gene is listed for this step.
(4) beta-D-Glucuronoside => D-Glucuronate. H2O + beta-D-Glucuronoside <=> D-Glucuronate + Alcohol (R01478, EC 3.2.1.31). Catalysed by beta-glucuronidase: 123533402, 123533553.
(5) D-Glucuronate <=> L-Gulonate. L-Gulonate + NADP+ <=> D-Glucuronate + NADPH + H+ (R01481, EC 1.1.1.2). Catalysed by alcohol dehydrogenase (NADP+): 123537123.
(6) L-Gulonate => L-Gulono-1,4-lactone. L-Gulono-1,4-lactone + H2O <=> L-Gulonate (R02933, EC 3.1.1.17). Catalysed by gluconolactonase: 123523725, 123523828, 123523829, 123523830, 123533101.
(7) L-Gulono-1,4-lactone => Ascorbate. Reaction R03184 then R00647 or R10053. No gene is listed for this step.

Further reactions
* D-Xylulose <=> D-Xylulose 5-phosphate. ATP + D-Xylulose <=> ADP + D-Xylulose 5-phosphate (R01639, EC 2.7.1.17). Catalysed by xylulokinase: 123561019.
* D-Xylose <=> D-Xylulose (R01432, EC 5.3.1.5). Catalysed by xylose isomerase: 123524741.
* D-Ribulose 5-phosphate <=> D-Xylulose 5-phosphate (R01529, EC 5.1.3.1). Catalysed by ribulose-phosphate 3-epimerase: 123559628.
* D-Ribulose <=> D-Ribulose 5-phosphate. ATP + D-Ribulose <=> ADP + D-Ribulose 5-phosphate (R01526, EC 2.7.1.47). Catalysed by D-ribulokinase: 123524283.
* D-Ribitol 5-phosphate <=> CDP-ribitol. CTP + D-Ribitol 5-phosphate <=> Diphosphate + CDP-ribitol (R02921, EC 2.7.7.40). Catalysed by D-ribitol-5-phosphate cytidylyltransferase: 123561512.
